Pathway: Synaptic vesicle cycle - Phocoena sinus (vaquita)
KEGG pathway psiu04721
Organism: Phocoena sinus (vaquita) (Eukaryotes > Animals > Mammals > Artiodactyla)
Derived from the reference map by orthology, which does not show that the pathway is active here.
Class: Organismal Systems > Nervous system

Interactions and regulation (reference wiring, genes placed by orthology)
CLTA/CLTB/CLTC binds AP2A1 group (AP2A1, AP2A2, AP2B1, AP2M1, AP2S1, 116745244 [AP2B1], 116759147 [AP2S1]).
RAB3A binds RIMS1.
STXBP1 binds STX1A group (STX1A, STX2, STX1B, STX3, 116740490 [STX1B_2_3]).
STX1A group binds SNAP25.
VAMP2 binds STX1A group.
Calcium cation binds SYT1.
STX1A group binds VAMP2.

Genes
DNM1 (116755178): dynamin-1 isoform X1 [K01528; EC 3.6.5.5]
DNM3 (116765092): dynamin-3 [K01528; EC 3.6.5.5]
ATP6V1H (116742354): V-type H+-transporting ATPase subunit H [K02144]
ATP6V1A (116753026): V-type proton ATPase catalytic subunit A isoform X1 [K02145; EC 7.1.2.2]
ATP6V0D2 (116742145): V-type H+-transporting ATPase subunit d [K02146]
ATP6V0D1 (116743562): V-type H+-transporting ATPase subunit d [K02146]
ATP6V1B2 (116755681): LOW QUALITY PROTEIN: V-type proton ATPase subunit B, brain isoform [K02147]
ATP6V1B1 (116764798): V-type proton ATPase subunit B, kidney isoform [K02147]
ATP6V1C1 (116742525): V-type H+-transporting ATPase subunit C [K02148]
ATP6V1C2 (116764193): V-type H+-transporting ATPase subunit C [K02148]
ATP6V1D (116748055): V-type H+-transporting ATPase subunit D [K02149]
116755420: V-type H+-transporting ATPase subunit D [K02149]
ATP6V1E1 (116760545): V-type H+-transporting ATPase subunit E [K02150]
ATP6V1E2 (116764541): V-type H+-transporting ATPase subunit E [K02150]
ATP6V1F (116759103): V-type H+-transporting ATPase subunit F [K02151]
ATP6V1G1 (116755830): V-type H+-transporting ATPase subunit G [K02152]
ATP6V1G2 (116761823): V-type H+-transporting ATPase subunit G [K02152]
ATP6V1G3 (116765122): V-type H+-transporting ATPase subunit G [K02152]
116749549: V-type H+-transporting ATPase subunit e [K02153]
ATP6V0E1 (116751496): V-type H+-transporting ATPase subunit e [K02153]
ATP6V0E2 (116759278): V-type H+-transporting ATPase subunit e [K02153]
ATP6V0A2 (116738763): V-type proton ATPase 116 kDa subunit a isoform X1 [K02154]
ATP6V0A1 (116744973): V-type proton ATPase 116 kDa subunit a isoform X1 [K02154]
TCIRG1 (116758067): V-type proton ATPase 116 kDa subunit a isoform X1 [K02154]
ATP6V0A4 (116759707): V-type proton ATPase 116 kDa subunit a isoform X1 [K02154]
ATP6V0C (116740376): V-type H+-transporting ATPase 16kDa proteolipid subunit [K02155]
ATP6V0B (116740150): V-type H+-transporting ATPase 21kDa proteolipid subunit [K03661]
116759066: V-type H+-transporting ATPase 21kDa proteolipid subunit [K03661]
CACNA1A (116751638): voltage-dependent P/Q-type calcium channel subunit alpha-1A [K04344]
STX1A (116740030): syntaxin 1A [K04560]
CLTA (116755093): clathrin light chain A isoform X1 [K04644]
CLTB (116751443): clathrin light chain B [K04645]
CLTC (116745668): clathrin heavy chain 1 isoform X1 [K04646]
CACNA1B (116755421): LOW QUALITY PROTEIN: voltage-dependent N-type calcium channel subunit alpha-1B [K04849]
SLC6A1 (116762935): solute carrier family 6 (neurotransmitter transporter, GABA) member 1 [K05034]
SLC6A2 (116744135): solute carrier family 6 (neurotransmitter transporter, noradrenalin) member 2 [K05035]
SLC6A3 (116752055): sodium-dependent dopamine transporter isoform X1 [K05036]
SLC6A4 (116745619): solute carrier family 6 (neurotransmitter transporter, serotonin) member 4 [K05037]
SLC6A9 (116753617): solute carrier family 6 (neurotransmitter transporter, glycine) member 5/9 [K05038]
SLC6A5 (116758353): solute carrier family 6 (neurotransmitter transporter, glycine) member 5/9 [K05038]
SLC6A7 (116752357): solute carrier family 6 (neurotransmitter transporter, L-proline) member 7 [K05040]
SLC6A11 (116762239): solute carrier family 6 (neurotransmitter transporter, GABA) member 11 [K05044]
SLC6A12 (116761069): solute carrier family 6 (neurotransmitter transporter, betaine/GABA) member 12 [K05045]
SLC6A13 (116760677): solute carrier family 6 (neurotransmitter transporter, GABA) member 13 [K05046]
SLC1A1 (116755943): solute carrier family 1 (neuronal/epithelial high affinity glutamate transporter), member 1 [K05612]
SLC1A2 (116757924): solute carrier family 1 (glial high affinity glutamate transporter), member 2 [K05613]
SLC1A3 (116752212): excitatory amino acid transporter 1 [K05614]
SLC1A6 (116752150): solute carrier family 1 (high affinity glutamate/aspartate transporter), member 6 [K05617]
SLC1A7 (116757936): solute carrier family 1 (glutamate transporter), member 7 [K05618]
NSF (116745031): LOW QUALITY PROTEIN: vesicle-fusing ATPase [K06027; EC 3.6.4.6]
RAB3A (116752082): ras-related protein Rab-3A [K07882]
SLC18A2 (116741221): synaptic vesicular amine transporter isoform X1 [K08155]
SLC18A1 (116755694): chromaffin granule amine transporter isoform X1 [K08155]
STX2 (116739083): syntaxin-2 isoform X1 [K08486]
STX1B (116740101): syntaxin-1B isoform X1 [K08486]
116740490: syntaxin-1B-like [K08486]
STX3 (116757448): LOW QUALITY PROTEIN: syntaxin-3 [K08486]
AP2A1 (116743951): AP-2 complex subunit alpha-1 [K11824]
AP2A2 (116757739): AP-2 complex subunit alpha-2 isoform X1 [K11824]
116745244: AP-2 complex subunit beta-1 [K11825]
AP2B1 (116745671): AP-2 complex subunit beta-1 [K11825]
AP2M1 (116752761): AP-2 complex subunit mu-1 [K11826]
AP2S1 (116744371): AP-2 complex subunit sigma-1 [K11827]
116759147: AP-2 complex subunit sigma-1 [K11827]
SLC17A7 (116744204): MFS transporter, ACS family, solute carrier family 17 (sodium-dependent inorganic phosphate cotransporter), member 6/7/8 [K12302]
SLC17A6 (116758062): MFS transporter, ACS family, solute carrier family 17 (sodium-dependent inorganic phosphate cotransporter), member 6/7/8 [K12302]
SLC17A8 (116760759): MFS transporter, ACS family, solute carrier family 17 (sodium-dependent inorganic phosphate cotransporter), member 6/7/8 [K12302]
VAMP2 (116746147): vesicle-associated membrane protein 2 [K13504]
SLC18A3 (116742027): MFS transporter, DHA1 family, solute carrier family 18 (vesicular acetylcholine transporter), member A3 [K14636]
SLC32A1 (116740842): vesicular inhibitory amino acid transporter [K15015]
SYT1 (116761337): synaptotagmin-1 [K15290]
RIMS1 (116763345): regulating synaptic membrane exocytosis protein 1 [K15291]
STXBP1 (116755837): syntaxin-binding protein 1 isoform X1 [K15292]
UNC13C (116749051): protein unc-13 A/B/C [K15293]
UNC13A (116751370): protein unc-13 A/B/C [K15293]
UNC13B (116755665): protein unc-13 A/B/C [K15293]
CPLX2 (116751975): complexin-1/2 [K15294]
CPLX1 (116754305): complexin-1/2 [K15294]
CPLX4 (116739308): complexin-3/4 [K15295]
CPLX3 (116749916): complexin-3/4 [K15295]
NAPA (116744194): alpha-soluble NSF attachment protein [K15296]
SNAP25 (116740972): synaptosomal-associated protein 25 [K18211]
DNM2 (116751171): dynamin-2 isoform X1 [K23484; EC 3.6.5.5]
